A KEGG organism pathway
Organism: Mycobacterium gallinarum (Prokaryotes > Bacteria > Actinomycetota > Mycobacterium)
Derived from the reference map by orthology, which does not show that the pathway is active here.

[Reactions]
* di-trans,poly-cis-Undecaprenyl diphosphate => di-trans,poly-cis-Undecaprenyl phosphate. di-trans,poly-cis-Undecaprenyl diphosphate + H2O <=> di-trans,poly-cis-Undecaprenyl phosphate + Orthophosphate (R05627, EC 3.6.1.27). Catalysed by undecaprenyl-diphosphatase: uppP (MGALJ_14050).
* UDP-N-acetyl-D-glucosamine + di-trans,poly-cis-Undecaprenyl phosphate => N-Acetyl-alpha-D-glucosaminyl-diphospho-ditrans,octacis-undecaprenol. UDP-N-acetyl-D-glucosamine + di-trans,poly-cis-Undecaprenyl phosphate <=> N-Acetyl-alpha-D-glucosaminyl-diphospho-ditrans,octacis-undecaprenol + UMP (R12859, EC 2.7.8.33). Catalysed by UDP-GlcNAc:undecaprenyl-phosphate/decaprenyl-phosphate GlcNAc-1-phosphate transferase: wecA (MGALJ_27210).

The pathway described above: Teichoic acid biosynthesis - Mycobacterium gallinarum
KEGG pathway mgau00552
Class: Metabolism > Glycan biosynthesis and metabolism
